Organism: Streptomyces acidicola. Proteins placed by automatic annotation (unreviewed entries).

Sub-pathway: malonyl-CoA from acetyl-CoA
Step 1 of 1: acetyl-CoA carboxytransferase (EC 2.1.3.15). Genes: FPZ41_34170 (A0A5N8X387)
  N(6)-carboxybiotinyl-L-lysyl-[protein] + acetyl-CoA = N(6)-biotinyl-L-lysyl-[protein] + malonyl-CoA [RHEA:54728]

Pathway: malonyl-CoA biosynthesis (lipid metabolism) in Streptomyces acidicola.
